# Cornified envelope formation - Vibrio alfacsensis
KEGG pathway vaf04382
Organism: Vibrio alfacsensis (Prokaryotes > Bacteria > other Gammaproteobacteria > Vibrio)
Genes are placed on KEGG's reference pathway by orthology. The organism may not use every step.
Class: Organismal Systems > Development and regeneration

## Genes
* D1115_15775: glucosylceramidase [K01201; EC 3.2.1.45]
* hutH (D1115_06325): histidine ammonia-lyase [K01745; EC 4.3.1.3]
